Hexose metabolism in Puniceispirillum marinum (SeqCode)

Class: Carbohydrate metabolism. Proteins placed by automatic annotation (unreviewed entries).

Member: aldose 1-epimerase (EC 5.1.3.3). Genes: SAR116_0583 (D5BRC9)
  alpha-D-glucose = beta-D-glucose [RHEA:10264]
